KBase model GCF_000317085.1: Riboflavin metabolism
Organism: Pseudanabaenococcus habilitatus PCC 7502
9 reactions and 4 genes.
The model file names no subsystems; reactions are grouped by the subsystem or pathway that their identifiers have in BiGG, VMH, KEGG or MetaCyc, so a group may be only a fragment of its pathway.

- D-Ribulose5-phosphate → Formate + H+ + 3-4-dihydroxy-2-butanone4-phosphate in the cytosol. D-ribulose 5-phosphate formate-lyase (L-3,4-dihydroxybutan-2-one 4-phosphate-forming) (EC 4.1.99.12), encoded by SYN7502_RS05955.
- 4--1-D-Ribitylamino-5-aminouracil + 3-4-dihydroxy-2-butanone4-phosphate → 2 H2O + Phosphate + H+ + 6-7-Dimethyl-8--1-D-ribityllumazine in the cytosol. 5-amino-6-(D-ribitylamino)uracil butanedionetransferase (EC 2.5.1.78), no gene assigned.
- H+ + 2 6-7-Dimethyl-8--1-D-ribityllumazine → Riboflavin + 4--1-D-Ribitylamino-5-aminouracil in the cytosol. 6,7-Dimethyl-8-(1-D-ribityl)lumazine:6,7-dimethyl-8-(1-D-ribityl)lumazine 2,3-butanediyltransferase (EC 2.5.1.9), encoded by SYN7502_RS12260.
- ATP + Riboflavin ⇌ ADP + FMN + H+ in the cytosol. ATP:riboflavin 5'-phosphotransferase (EC 2.7.1.26), encoded by SYN7502_RS03210.
- ATP + FMN → PPi + FAD in the cytosol. ATP:FMN adenylyltransferase (EC 2.7.7.2), encoded by SYN7502_RS03210.
- 3 H2O + GTP → PPi + Formate + 3 H+ + 2,5-Diamino-6-(5'-phosphoribosylamino)-4-pyrimidineone in the cytosol. GTP 7,8-8,9-dihydrolase (diphosphate-forming) (EC 3.5.4.25), encoded by SYN7502_RS05955.
- H2O + H+ + 2,5-Diamino-6-(5'-phosphoribosylamino)-4-pyrimidineone → NH3 + 5-Amino-6--5-phosphoribosylaminouracil in the cytosol. 2,5-Diamino-6-hydroxy-4-(5-phosphoribosylamino)-pyrimidine 2-aminohydrolase (EC 3.5.4.26), encoded by SYN7502_RS05160.
- NADP + 5-Amino-6--5-phosphoribitylaminouracil ⇌ NADPH + H+ + 5-Amino-6--5-phosphoribosylaminouracil in the cytosol. 5-amino-6-(5-phosphoribitylamino)uracil:NADP+ 1'-oxidoreductase (EC 1.1.1.193), encoded by SYN7502_RS05160.
- H2O + 5-Amino-6--5-phosphoribitylaminouracil → Phosphate + 4--1-D-Ribitylamino-5-aminouracil in the cytosol. pyrimidine phosphatase (EC 3.1.3.-, 3.1.3.104), no gene assigned.